4-aminobutanoate degradation in Serpula lacrymans var. lacrymans S7.3

Class: Amino-acid degradation. Proteins placed by automatic annotation (unreviewed entries).

Member: succinate-semialdehyde dehydrogenase (NAD(+)) (EC 1.2.1.24); succinate-semialdehyde dehydrogenase [NAD(P)(+)] (EC 1.2.1.16); succinate-semialdehyde dehydrogenase (NADP(+)) (EC 1.2.1.79). Genes: SERLA73DRAFT_104368 (F8PPM5)
  succinate semialdehyde + NAD(+) + H2O = succinate + NADH + 2 H(+) [RHEA:13217]
  succinate semialdehyde + NADP(+) + H2O = succinate + NADPH + 2 H(+) [RHEA:13213]
